One subsystem of EMBL GEMs Luteimonas huabeiensis HB2, a genome-scale metabolic model of Luteimonas huabeiensis HB2: 4 reactions and 1 gene.
The model file names no subsystems; reactions are grouped by the subsystem or pathway that their identifiers have in BiGG, VMH, KEGG or MetaCyc, so a group may be only a fragment of its pathway.

1. Quinon:iron(III) oxidoreductase
   2 Fe3+ [extracellular space] + Ubiquinol [cytosol] → 2 Fe2+ [extracellular space] + 2 H+ [extracellular space] + Ubiquinone [cytosol]

2. Cytochrome-c oxidase (2 protons translocated) periplasm, EC 1.9.3.1
   4 H+ [cytosol] + 0.5 O2 [cytosol] + 2 Ferrocytochrome C [cytosol] → H2O [cytosol] + 2 H+ [periplasm] + 2 Ferricytochrome c [cytosol]

3. Cytochrome b Cytochrome c electron transfer
   Ferrocytochrome c C42H53FeN8O6S2 + Ferricytochrome c ⇌ Ferricytochrome b + Ferrocytochrome C  (cytosol)
   Genes: WP_081770014.1

4. Cytochrome b Menaquinone oxidoreductase
   Menaquinol 8 [cytosol] + 2 Ferricytochrome b [cytosol] → Menaquinone 8 [cytosol] + 2 H+ [periplasm] + 2 Ferrocytochrome c C42H53FeN8O6S2 [cytosol]

Subsystem: Energy Metabolism